Pathway: Amino sugar and nucleotide sugar metabolism - Aciduliprofundum boonei
KEGG pathway abi00520
Organism: Aciduliprofundum boonei (Prokaryotes > Archaea > Thermoplasmatota > Aciduliprofundum)
Projected from a reference pathway through KEGG orthologs, so not all of it need apply to this organism.
Class: Metabolism > Glycan biosynthesis and metabolism

UDP-GlcNAc biosynthesis, prokaryotes, Fru-6P => UDP-GlcNAc (module M00909, complete in this genome):
Step 1: D-Fructose 6-phosphate => D-Glucosamine 6-phosphate. L-Glutamine + D-Fructose 6-phosphate <=> L-Glutamate + D-Glucosamine 6-phosphate (R00768, EC 2.6.1.16). Catalysed by glutamine---fructose-6-phosphate transaminase (isomerizing): Aboo_0284.
Step 2: D-Glucosamine 6-phosphate <=> alpha-D-Glucosamine 1-phosphate. alpha-D-Glucosamine 1-phosphate <=> D-Glucosamine 6-phosphate (R02060, EC 5.4.2.10). Catalysed by phosphoglucosamine mutase: Aboo_0282.
Step 3: alpha-D-Glucosamine 1-phosphate => N-Acetyl-alpha-D-glucosamine 1-phosphate. Acetyl-CoA + alpha-D-Glucosamine 1-phosphate <=> CoA + N-Acetyl-alpha-D-glucosamine 1-phosphate (R05332, EC 2.3.1.157). Catalysed by UDP-N-acetylglucosamine diphosphorylase / glucose-1-phosphate thymidylyltransferase / UDP-N-acetylgalactosamine diphosphorylase / glucosamine-1-phosphate N-acetyltransferase / galactosamine-1-phosphate N-acetyltransferase: Aboo_0280.
Step 4: N-Acetyl-alpha-D-glucosamine 1-phosphate => UDP-N-acetyl-alpha-D-glucosamine. UTP + N-Acetyl-alpha-D-glucosamine 1-phosphate <=> Diphosphate + UDP-N-acetyl-alpha-D-glucosamine (R00416, EC 2.7.7.23). Catalysed by UDP-N-acetylglucosamine diphosphorylase / glucose-1-phosphate thymidylyltransferase / UDP-N-acetylgalactosamine diphosphorylase / glucosamine-1-phosphate N-acetyltransferase / galactosamine-1-phosphate N-acetyltransferase: Aboo_0280.

UDP-GalNAc biosynthesis, Fru-6P => UDP-GalNAc (module M01002, partly present):
Step 1: D-Fructose 6-phosphate => D-Glucosamine 6-phosphate. Reaction R00768 (Aboo_0284), as in step 1 of module M00909.
Step 2: D-Glucosamine 6-phosphate <=> D-Galactosamine 6-phosphate. Reaction R12220. No gene is listed for this step.
Step 3: D-Galactosamine 6-phosphate <=> alpha-D-Galactosamine 1-phosphate. Reaction R12221. No gene is listed for this step.
Step 4: alpha-D-Galactosamine 1-phosphate => N-Acetyl-alpha-D-galactosamine 1-phosphate. Acetyl-CoA + alpha-D-Galactosamine 1-phosphate <=> CoA + N-Acetyl-alpha-D-galactosamine 1-phosphate (R12242, EC 2.3.1.276). Catalysed by UDP-N-acetylglucosamine diphosphorylase / glucose-1-phosphate thymidylyltransferase / UDP-N-acetylgalactosamine diphosphorylase / glucosamine-1-phosphate N-acetyltransferase / galactosamine-1-phosphate N-acetyltransferase: Aboo_0280.
Step 5: N-Acetyl-alpha-D-galactosamine 1-phosphate <=> UDP-N-acetyl-D-galactosamine. UTP + N-Acetyl-alpha-D-galactosamine 1-phosphate <=> Diphosphate + UDP-N-acetyl-D-galactosamine (R10183, EC 2.7.7.83). Catalysed by UDP-N-acetylglucosamine diphosphorylase / glucose-1-phosphate thymidylyltransferase / UDP-N-acetylgalactosamine diphosphorylase / glucosamine-1-phosphate N-acetyltransferase / galactosamine-1-phosphate N-acetyltransferase: Aboo_0280.

Further reactions:
* alpha-D-Glucose 6-phosphate <=> D-Glucose 1-phosphate. D-Glucose 1-phosphate <=> alpha-D-Glucose 6-phosphate (R00959, EC 5.4.2.2). Catalysed by phosphomannomutase / phosphoglucomutase: Aboo_0187, Aboo_1538.
* D-Mannose 6-phosphate <=> D-Mannose 1-phosphate (R01818, EC 5.4.2.8). Catalysed by phosphomannomutase / phosphoglucomutase: Aboo_0187, Aboo_1538.
* alpha-D-Galactose => alpha-D-Galactose 1-phosphate. ATP + alpha-D-Galactose <=> ADP + alpha-D-Galactose 1-phosphate (R01092, EC 2.7.1.6). Catalysed by galactokinase: Aboo_0532.
* UDP-glucose <=> UDP-alpha-D-galactose (R00291, EC 5.1.3.2). Catalysed by UDP-glucose 4-epimerase: Aboo_0148, Aboo_0279.
* alpha-D-Glucose 6-phosphate <=> beta-D-Fructose 6-phosphate (R02740, EC 5.3.1.9). Catalysed by glucose-6-phosphate isomerase, archaeal: Aboo_0590.
* alpha-D-Glucose 6-phosphate <=> D-Fructose 6-phosphate (R13199, EC 5.3.1.9). Catalysed by glucose-6-phosphate isomerase, archaeal: Aboo_0590.
* D-Glucose 1-phosphate => dTDP-glucose. dTTP + D-Glucose 1-phosphate <=> Diphosphate + dTDP-glucose (R02328, EC 2.7.7.24). Catalysed by glucose-1-phosphate thymidylyltransferase: Aboo_0257, Aboo_0285, Aboo_1161; UDP-N-acetylglucosamine diphosphorylase / glucose-1-phosphate thymidylyltransferase / UDP-N-acetylgalactosamine diphosphorylase / glucosamine-1-phosphate N-acetyltransferase / galactosamine-1-phosphate N-acetyltransferase: Aboo_0280.

Modules complete in this genome:
* UDP-GlcNAc biosynthesis, prokaryotes, Fru-6P => UDP-GlcNAc (M00909)
